Organism: Glycine max
Source: SoyCyc table of 20230103 (computationally predicted pathway/genome database)

Reaction steps:
1. geranylgeranyl diphosphate + H2O => (E,E)-geranyllinalool + diphosphate (EC 4.2.3.144)
   enzyme: (E,E)-geranyllinalool synthase, encoded by Glyma.08G061550, Glyma.07G187700
2. H+ + (E,E)-geranyllinalool + NADPH + dioxygen => 4,8,12-trimethyl-1,3,7,11-tridecatetraene + but-1-en-3-one + NADP+ + 2 H2O (EC 1.14.14.58)
   no enzyme is linked to this step in the database

Genes (2): Glyma.08G061550, Glyma.07G187700

This is the pathway (E,E)-4,8,12-trimethyltrideca-1,3,7,11-tetraene biosynthesis

Identifier: PWY-6668
Synonyms: TMTT biosynthesis
Pathway class: Terpenoid Biosynthesis
Evidence in the reference record: experimental
References: PMID 16786318, 18398052, 10952311

Summary (from the reference record of this pathway):
General Background 4,8,12-trimethyl-1,3,7,11-tridecatetraene (TMTT) is a volatile homoterpene implicated in attracting pollinators or defending against heribivores in many plant species including Phaseolus lunatus (lima bean), Arabidopsis thaliana col, and Solanum lycopersicum (tomato) [PMID 18842097, 21088219, 10952311, 16786318, 11710601]. In some cases, this volatile compound can participate in tritrophic interactions. For example, in Arabidopsis thaliana col leaf damage by the specialist herbivore pest Pieris rapae can lead to TMTT production which then attracts the parasitoid wasp Cotesia rubecula to feed on P. rapae larvae and to reduce herbivore-induced damage [PMID 11710601]. About This Pathway The GGPP isoprenoid precursor to this pathway is first acted on by a terpene synthase to form (E,E)-geranyllinalool. TMTT is synthesized next through the activity of a cytochrome p450 monooxygenase, but, the exact mechanism of enzyme action is still being investigated. For instance, it is possible that CYP82G1, a p450 enzyme from Arabidopsis, may promote the direct transformation of (E,E)-geranyllinalool to TMTT with the concomittant release of but-1-en-3-one as depicted in this pathway diagram. However, this reaction is labeled a "hypothetical" because the formation of but-1-en-3-one has not been detected in yeast overexpressing CYP82G1. It is also possible that a two-step conversion may occur that includes the formation of intermediate C-18 compound (E,E)-farnesylacetone, but this intermediate has also not been observed in yeast studies using CYP82G1 nor did it act as a good substrate for that enzyme [PMID 21088219]. However, (E,E)-farnesylacetone has been detected to exist in numerous plant species such as Commiphora parvifolia and Salvia hierosolymitana [PMID 20335939, 19935471]. Several researchers have examined this (E,E)-geranyllinalool to TMTT chemical conversion in different plants (see refs in [PMID 21088219]), but further work will be required to clarify the exact manner in which the final step of this pathway is executed. Several lines of evidence suggest that multiple layers of regulation contribute to the control of CYP82G1 and the biosynthesis of TMTT. For example, GES and CYP82G1 both have increased transcript levels in response to treatment with a fungal peptide elicitor [PMID 21088219]. Also, interestingly, mutants that lack CYP82G1 fail to make TMTT but do not accumulate its precursor (E,E)-geranyllinalool suggesting that some sort of feedback inhibition may control the flux into this pathway [PMID 21088219]. In addition, TMTT production depends, in an unknown way, on the jasmonate-signalling associated F-box protein COI1 [PMID 21088219].
